# Two-component system - Rathayibacter rathayi
KEGG pathway rry02020
Organism: Rathayibacter rathayi (Prokaryotes > Bacteria > Actinomycetota > Rathayibacter)
Genes are placed on KEGG's reference pathway by orthology. The organism may not use every step.
Class: Environmental Information Processing > Signal transduction

[Interactions and regulation (reference wiring, genes placed by orthology)]
- Orthophosphate is linked to C1O28_02525 [senX3] (relation type not given).
- C1O28_02525 [senX3] activates C1O28_02530 [regX3] by phosphorylation.
- C1O28_02530 [regX3] induces expression of pstS and C1O28_02525 [senX3].
- Potassium cation activates C1O28_13340 [kdpD].
- C1O28_13340 [kdpD] activates C1O28_13335 [kdpE] by phosphorylation.
- C1O28_09020 [mtrB] activates C1O28_09025 [mtrA] by phosphorylation.
- C1O28_09025 [mtrA] induces expression of C1O28_13565 [dnaA].
- C1O28_00065 [vanSAc] activates C1O28_00070 [vanRAc] by phosphorylation.
- C1O28_00070 [vanRAc] induces expression of vanA, C1O28_00085 [vanH], C1O28_00075 [vanX], C1O28_06570 [vanJ] and C1O28_01235 [vanY].

[Genes]
- C1O28_02525: two-component sensor histidine kinase [K07768; EC 2.7.13.3]
- C1O28_02530: DNA-binding response regulator [K07776]
- pstS (C1O28_02465): phosphate ABC transporter substrate-binding protein PstS [K02040]
- C1O28_13340: sensor histidine kinase KdpD [K07646; EC 2.7.13.3]
- C1O28_13335: DNA-binding response regulator [K07667]
- C1O28_05635: cytochrome oxidase assembly protein [K02259; EC 1.17.99.9]
- C1O28_03100: glycoside hydrolase 68 family protein [K00692; EC 2.4.1.10]
- C1O28_03510: PDZ domain-containing protein [K08372; EC 3.4.21.-]
- C1O28_09020: sensor histidine kinase [K07654; EC 2.7.13.3]
- C1O28_09025: DNA-binding response regulator [K07670]
- C1O28_13565: chromosomal replication initiator protein DnaA [K02313]
- C1O28_09250: DUF2156 domain-containing protein [K14205; EC 2.3.2.3]
- C1O28_00065: sensor histidine kinase [K18351; EC 2.7.13.3]
- C1O28_00070: DNA-binding response regulator [K18352]
- vanA (C1O28_00080): D-alanine--(R)-lactate ligase [K15739; EC 6.1.2.1]
- C1O28_00085: lactate dehydrogenase [K18347; EC 1.1.1.-]
- C1O28_00075: D-Ala-D-Ala dipeptidase VanX [K08641; EC 3.4.13.22]
- C1O28_01235: D-alanyl-D-alanine carboxypeptidase family protein [K07260; EC 3.4.17.14]
- C1O28_06570: hypothetical protein [K18353]
- C1O28_03060: CoA ester lyase [K01644; EC 4.1.3.34]
- C1O28_01505: DNA-binding response regulator [K07684]
- C1O28_08820: DNA-binding response regulator [K07686]
- C1O28_09770: hypothetical protein [K02283; EC 7.4.2.8]
- glnA (C1O28_06145): type I glutamate--ammonia ligase [K01915; EC 6.3.1.2]
- C1O28_06185: glutamine synthetase [K01915; EC 6.3.1.2]
- C1O28_03035: acetyl-CoA C-acyltransferase [K00626; EC 2.3.1.9]
- C1O28_00830: C4-dicarboxylate transporter DctA [K11103]
- C1O28_07450: cytochrome ubiquinol oxidase subunit I [K00425; EC 7.1.1.7]
- cydB (C1O28_07445): cytochrome d ubiquinol oxidase subunit II [K00426; EC 7.1.1.7]
- C1O28_14760: low molecular weight phosphotyrosine protein phosphatase [K25307; EC 3.1.3.48]
- C1O28_09810: low molecular weight phosphatase family protein [K25307; EC 3.1.3.48]
